# Cytoskeleton organisation > microfilament network > actin polymerisation > actin capping protein heterodimer > component alpha

Organism: Ananas comosus
Source: MapMan bin assignment (PLAZA 5.0)

Genes assigned to this bin (1):
- Aco001863

Identifier: 20.2.2.7.1
Parent bin: Cytoskeleton organisation > microfilament network > actin polymerisation > actin capping protein heterodimer
